alpha-Linolenic acid metabolism - Solilutibacter oculi
KEGG pathway lue00592
Organism: Solilutibacter oculi (Prokaryotes > Bacteria > other Gammaproteobacteria > Solilutibacter)
Genes are placed on KEGG's reference pathway by orthology. The organism may not use every step.
Only part of this genome's gene assignments is listed here.
Class: Metabolism > Lipid metabolism

[Reactions]
3-Oxo-OPC8-CoA => OPC6-CoA. OPC6-CoA + Acetyl-CoA <=> CoA + 3-Oxo-OPC8-CoA (R07891, EC 2.3.1.16). Catalysed by acetyl-CoA acyltransferase: DCD74_04355.
3-Oxo-OPC6-CoA => OPC4-CoA. OPC4-CoA + Acetyl-CoA <=> CoA + 3-Oxo-OPC6-CoA (R07895, EC 2.3.1.16). Catalysed by acetyl-CoA acyltransferase: DCD74_04355.
3-Oxo-OPC4-CoA => (+)-7-Isojasmonic acid CoA. (+)-7-Isojasmonic acid CoA + Acetyl-CoA <=> CoA + 3-Oxo-OPC4-CoA (R07899, EC 2.3.1.16). Catalysed by acetyl-CoA acyltransferase: DCD74_04355.
